A KEGG organism pathway
Organism: Bombus terrestris (buff-tailed bumblebee) (Eukaryotes > Animals > Insects > Hymenoptera)
Projected from a reference pathway through KEGG orthologs, so not all of it need apply to this organism.

## Reactions
* Thiamin monophosphate => Thiamine. Thiamin monophosphate + H2O <=> Thiamine + Orthophosphate (R02135, EC 3.1.3.1, 3.1.3.2). Catalysed by alkaline phosphatase: 100642263, 100642860, 100644749; low molecular weight phosphotyrosine protein phosphatase: 100644796, 100645115.
* Thiamine => Thiamin diphosphate. ATP + Thiamine <=> AMP + Thiamin diphosphate (R00619, EC 2.7.6.2). Catalysed by thiamine pyrophosphokinase: 100650811.
* Thiamin diphosphate => Thiamin monophosphate. Thiamin diphosphate + H2O <=> Thiamin monophosphate + Orthophosphate (R00615, EC 3.6.1.15). Catalysed by nucleoside-triphosphatase: 105666647.
* Thiamin diphosphate => Thiamin triphosphate. Thiamin diphosphate + ADP <=> Thiamin triphosphate + AMP (R11319, EC 2.7.4.3). Catalysed by adenylate kinase: 100647253, Ak1 (100643080), Ak2 (100652241).
* [Enzyme]-cysteine + L-Cysteine => [Enzyme]-S-sulfanylcysteine. [Enzyme]-cysteine + L-Cysteine <=> [Enzyme]-S-sulfanylcysteine + L-Alanine (R07460, EC 2.8.1.7). Catalysed by cysteine desulfurase: Nfs1 (100652209).

The pathway described above: Thiamine metabolism - Bombus terrestris (buff-tailed bumblebee)
KEGG pathway bter00730
Class: Metabolism > Metabolism of cofactors and vitamins
